Peroxisome - Pseudomonas coronafaciens pv. oryzae
KEGG pathway pcof04146
Organism: Pseudomonas coronafaciens pv. oryzae (Prokaryotes > Bacteria > other Gammaproteobacteria > Pseudomonas)
Genes are placed on KEGG's reference pathway by orthology. The organism may not use every step.
Class: Cellular Processes > Transport and catabolism

Genes:
- POR16_06185: long-chain-fatty-acid--CoA ligase [K01897; EC 6.2.1.3]
- POR16_06190: AMP-binding protein [K01897; EC 6.2.1.3]
- nudC (POR16_11660): NAD(+) diphosphatase [K03426; EC 3.6.1.22]
- POR16_14460: NADP-dependent isocitrate dehydrogenase [K00031; EC 1.1.1.42]
- POR16_11755: hydroxymethylglutaryl-CoA lyase [K01640; EC 4.1.3.4]
- katE (POR16_01065): catalase HPII [K03781; EC 1.11.1.6]
- POR16_15310: catalase [K03781; EC 1.11.1.6]
- POR16_18490: superoxide dismutase [Cu-Zn] SodC2 [K04565; EC 1.15.1.1]
- POR16_04600: superoxide dismutase [Mn] [K04564; EC 1.15.1.1]
- POR16_05100: superoxide dismutase [Fe] [K04564; EC 1.15.1.1]
